One subsystem of EMBL GEMs Pseudomonas zeshuii KACC 15471, a genome-scale metabolic model of Pseudomonas zeshuii KACC 15471: 11 reactions and 19 genes.
The model file names no subsystems; reactions are grouped by the subsystem or pathway that their identifiers have in BiGG, VMH, KEGG or MetaCyc, so a group may be only a fragment of its pathway.

1. Alanyl aminopeptidase (cys-gly), EC 3.4.13.18
   Cys-Gly + H2O → L-Cysteine + Glycine  (cytosol)
   Genes: WP_010795343.1 or WP_010795925.1 or WP_010797319.1 or WP_010797962.1

2. Cysteine desulfurase
   L-Cysteine → L-Alanine + Sulfur  (cytosol)
   Genes: WP_010797319.1

3. Sulfate adenyltransferase, EC 2.7.7.4
   ATP + GTP + H2O + Sulfate → Adenosine 5'-phosphosulfate + GDP + Phosphate + Diphosphate  (cytosol)
   Genes: WP_073450019.1

4. Adenylyl-sulfate kinase, EC 2.7.1.25
   Adenosine 5'-phosphosulfate + ATP → ADP + H+ + 3'-Phosphoadenylyl sulfate  (cytosol)
   Genes: WP_010796163.1 or WP_010796486.1

5. Phosphoadenylyl-sulfate reductase (thioredoxin), EC 1.8.4.8
   3'-Phosphoadenylyl sulfate + Reduced thioredoxin → 2 H+ + Adenosine 3',5'-bisphosphate + Sulfite + Oxidized thioredoxin  (cytosol)
   Genes: WP_010796694.1 or WP_010797785.1 or (WP_010796694.1 and WP_010797785.1) or (WP_010796870.1 and WP_010797785.1)

6. 3',5'-bisphosphate nucleotidase, EC 3.1.3.7
   H2O + Adenosine 3',5'-bisphosphate → AMP + Phosphate  (cytosol)
   Genes: WP_010796234.1

7. Phosphoadenylyl-sulfate reductase (glutaredoxin), EC 1.8.4.8
   Glutaredoxin (reduced) + 3'-Phosphoadenylyl sulfate → Glutaredoxin (oxidized) + 2 H+ + Adenosine 3',5'-bisphosphate + Sulfite  (cytosol)
   Genes: WP_010795086.1 or WP_010796136.1 or WP_010797785.1 or (WP_010795086.1 and WP_010797785.1) or (WP_010796136.1 and WP_010797785.1) or (WP_010797785.1 and WP_083603036.1)

8. Serine O-acetyltransferase, EC 2.3.1.30
   Acetyl-CoA + L-Serine ⇌ O-Acetyl-L-serine + CoA  (cytosol)
   Genes: WP_010795461.1 or WP_010796516.1

9. Cysteine synthase, EC 2.5.1.65
   O-Acetyl-L-serine + Hydrogen sulfide → Acetate + L-Cysteine + H+  (cytosol)
   Genes: WP_010794769.1 or WP_010797456.1

10. O-acetyl-L-serine sulfhydrylase, EC 2.5.1.47
   O-Acetyl-L-serine + Thiosulfate → Acetate + S-Sulfo-L-cysteine  (cytosol)
   Genes: WP_010797922.1

11. S-sulfo-L-cysteine sulfite lyase
   2 Reduced glutathione + S-Sulfo-L-cysteine → L-Cysteine + Oxidized glutathione + H+ + Sulfite  (cytosol)

Subsystem: Cysteine Metabolism